# Ether lipid metabolism - Pistricoccus aurantiacus
KEGG pathway paur00565
Organism: Pistricoccus aurantiacus (Prokaryotes > Bacteria > other Gammaproteobacteria > Pistricoccus)
Derived from the reference map by orthology, which does not show that the pathway is active here.
Class: Metabolism > Lipid metabolism

Reactions
O-1-Alk-1-enyl-2-acyl-sn-glycero-3-phosphoethanolamine => 1-(1-Alkenyl)-sn-glycero-3-phosphoethanolamine. O-1-Alk-1-enyl-2-acyl-sn-glycero-3-phosphoethanolamine + H2O <=> 1-(1-Alkenyl)-sn-glycero-3-phosphoethanolamine + Carboxylate (R07379, EC 3.1.1.4). Catalysed by phospholipase A1/A2: FGL86_10640.
O-1-Alk-1-enyl-2-acyl-sn-glycero-3-phosphoethanolamine => 1-Alkenyl-2-acylglycerol. O-1-Alk-1-enyl-2-acyl-sn-glycero-3-phosphoethanolamine + H2O <=> 1-Alkenyl-2-acylglycerol + Ethanolamine phosphate (R07381, EC 3.1.4.3). Catalysed by phospholipase C: FGL86_11645.
1-Radyl-2-acyl-sn-glycero-3-phosphocholine => 1-Organyl-2-lyso-sn-glycero-3-phosphocholine. 1-Radyl-2-acyl-sn-glycero-3-phosphocholine + H2O <=> 1-Organyl-2-lyso-sn-glycero-3-phosphocholine + Carboxylate (R07387, EC 3.1.1.4). Catalysed by phospholipase A1/A2: FGL86_10640.
